gluconeogenesis I

Organism: Solanum tuberosum
Source: PotatoCyc table of 20230103 (computationally predicted pathway/genome database)

Reaction steps:
1. (S)-malate + NAD+ <=> oxaloacetate + NADH + H+ (EC 1.1.1.37; MALATE-DEH-RXN)
   enzyme: malate dehydrogenase, encoded by Soltu.DM.01G031350, Soltu.DM.01G045790, Soltu.DM.02G007400, Soltu.DM.03G030110, Soltu.DM.07G023810, Soltu.DM.09G026740, Soltu.DM.09G027890, Soltu.DM.12G030010
2. oxaloacetate + ATP <=> CO2 + phosphoenolpyruvate + ADP (EC 4.1.1.49; PEPCARBOXYKIN-RXN)
   enzyme: phosphoenolpyruvate carboxykinase (ATP), encoded by Soltu.DM.04G006780, Soltu.DM.04G031580, Soltu.DM.05G025600, Soltu.DM.12G006400, Soltu.DM.12G006430
3. (S)-malate + NAD+ => pyruvate + CO2 + NADH (EC 1.1.1.38; 1.1.1.39-RXN)
   no enzyme is linked to this step in the database
4. (S)-malate + NADP+ => pyruvate + CO2 + NADPH (EC 1.1.1.40; MALIC-NADP-RXN)
   enzyme: malate dehydrogenase, encoded by Soltu.DM.03G035720, Soltu.DM.05G014380, Soltu.DM.05G019720, Soltu.DM.08G014620, Soltu.DM.10G013770, Soltu.DM.11G004640, Soltu.DM.12G010030, Soltu.DM.12G025380
5. H2O + pyruvate + ATP <=> 2 H+ + phosphate + phosphoenolpyruvate + AMP (EC 2.7.9.2; PEPSYNTH-RXN)
   no enzyme is linked to this step in the database
   follows step 3
6. phosphoenolpyruvate + H2O <=> 2-phospho-D-glycerate (EC 4.2.1.11; 2PGADEHYDRAT-RXN)
   enzyme: enolase, encoded by Soltu.DM.03G028540, Soltu.DM.04G002430, Soltu.DM.06G031960, Soltu.DM.08G016700, Soltu.DM.09G004270, Soltu.DM.09G022420, Soltu.DM.10G022110
   follows step 2
7. 2-phospho-D-glycerate <=> 3-phospho-D-glycerate (EC 5.4.2.12; 3PGAREARR-RXN)
   enzyme: 2,3-bisphosphoglycerate-independent phosphoglycerate mutase, encoded by Soltu.DM.06G004410, Soltu.DM.07G014610
8. 3-phospho-D-glycerate + ATP <=> 3-phospho-D-glyceroyl phosphate + ADP (EC 2.7.2.3; PHOSGLYPHOS-RXN)
   enzyme: phosphoglycerate kinase, encoded by Soltu.DM.07G028580, Soltu.DM.07G028590, Soltu.DM.09G005470
9. H+ + 3-phospho-D-glyceroyl phosphate + NADH <=> D-glyceraldehyde 3-phosphate + phosphate + NAD+ (EC 1.2.1.12; GAPOXNPHOSPHN-RXN)
   enzyme: glyceraldehyde 3-phosphate dehydrogenase, encoded by GAPC
   enzyme: glyceraldehyde-3-phosphate dehydrogenase, encoded by Soltu.DM.03G024400, Soltu.DM.05G007990, Soltu.DM.05G010790, Soltu.DM.05G010800, Soltu.DM.05G010810, Soltu.DM.06G027160, Soltu.DM.10G000600
10. glycerone phosphate <=> D-glyceraldehyde 3-phosphate (EC 5.3.1.1; TRIOSEPISOMERIZATION-RXN)
   enzyme: triose-phosphate isomerase, encoded by Soltu.DM.01G050700, Soltu.DM.04G005420, Soltu.DM.04G007490, Soltu.DM.06G004160, Soltu.DM.09G018800, Soltu.DM.10G016940
   follows step 11
11. glycerone phosphate + D-glyceraldehyde 3-phosphate <=> β-D-fructofuranose 1,6-bisphosphate (EC 4.1.2.13; F16ALDOLASE-RXN)
   enzyme: fructose-bisphosphate aldolase, encoded by Soltu.DM.01G050210, Soltu.DM.02G006160, Soltu.DM.02G024280, Soltu.DM.05G004320, Soltu.DM.07G027740, Soltu.DM.09G004030, Soltu.DM.10G016600, Soltu.DM.10G024820
   follows step 9
12. β-D-fructofuranose 1,6-bisphosphate + H2O => β-D-fructofuranose 6-phosphate + phosphate (EC 3.1.3.11; F16BDEPHOS-RXN; location: periplasm (sensu Gram-negative Bacteria), cytosol)
   enzyme: fructose-1,6-bisphosphatase, encoded by Soltu.DM.01G038130, Soltu.DM.01G038150, Soltu.DM.01G045310, Soltu.DM.04G027060, Soltu.DM.09G001070, Soltu.DM.10G010460, Soltu.DM.10G019970, Soltu.DM.10G019980, Soltu.DM.12G007670
13. β-D-fructofuranose 6-phosphate <=> α-D-glucose 6-phosphate (EC 5.3.1.9; PGLUCISOM-RXN)
   enzyme: glucose-6-phosphate isomerase, encoded by Soltu.DM.01G012610, Soltu.DM.04G030730, Soltu.DM.12G030200

Genes (67): Soltu.DM.01G031350, Soltu.DM.01G045790, Soltu.DM.02G007400, Soltu.DM.03G030110, Soltu.DM.07G023810, Soltu.DM.09G026740, Soltu.DM.09G027890, Soltu.DM.12G030010, Soltu.DM.04G006780, Soltu.DM.04G031580, Soltu.DM.05G025600, Soltu.DM.12G006400, Soltu.DM.12G006430, Soltu.DM.03G035720, Soltu.DM.05G014380, Soltu.DM.05G019720, Soltu.DM.08G014620, Soltu.DM.10G013770, Soltu.DM.11G004640, Soltu.DM.12G010030, Soltu.DM.12G025380, Soltu.DM.03G028540, Soltu.DM.04G002430, Soltu.DM.06G031960, Soltu.DM.08G016700, Soltu.DM.09G004270, Soltu.DM.09G022420, Soltu.DM.10G022110, Soltu.DM.06G004410, Soltu.DM.07G014610, Soltu.DM.07G028580, Soltu.DM.07G028590, Soltu.DM.09G005470, GAPC, Soltu.DM.03G024400, Soltu.DM.05G007990, Soltu.DM.05G010790, Soltu.DM.05G010800, Soltu.DM.05G010810, Soltu.DM.06G027160, Soltu.DM.10G000600, Soltu.DM.01G050700, Soltu.DM.04G005420, Soltu.DM.04G007490, Soltu.DM.06G004160, Soltu.DM.09G018800, Soltu.DM.10G016940, Soltu.DM.01G050210, Soltu.DM.02G006160, Soltu.DM.02G024280, Soltu.DM.05G004320, Soltu.DM.07G027740, Soltu.DM.09G004030, Soltu.DM.10G016600, Soltu.DM.10G024820, Soltu.DM.01G038130, Soltu.DM.01G038150, Soltu.DM.01G045310, Soltu.DM.04G027060, Soltu.DM.09G001070, Soltu.DM.10G010460, Soltu.DM.10G019970, Soltu.DM.10G019980, Soltu.DM.12G007670, Soltu.DM.01G012610, Soltu.DM.04G030730, Soltu.DM.12G030200

Identifier: GLUCONEO-PWY
Pathway class: Gluconeogenesis
Linked pathways: (S)-malate -> acetyl-CoA + H2O + glyoxylate => H+ + (S)-malate + coenzyme A
Evidence in the reference record: experimental

Summary (from the reference record of this pathway):
Gluconeogenesis is the generation of glucose from non-sugar carbon substrates like pyruvate, lactate, glycerol and a variety of amino acids. The conversion of amino acids into sugars occurs through the release of acetyl-CoA during their oxidation (e.g. fatty acid β-oxidation II (peroxisome)), which is then converted into oxaloacetate via the glyoxylate cycle. Pyruvate orthophosphate dikinase (PPDK), which catalyzes the conversion of pyruvate into phosphoenolpyruvate (PEP), is known for its role in C4 photosynthesis but has no established function in C3 plants. In Arabidopsis thaliana, one gene is thought to encode this enzyme. It has been proposed that it might provide a source of PEP to gluconeogenesis although this remains to be ascertained [PMID 16915520]. Although many of the steps in the gluconeogenesis pathways are shared with those of the glycolysis IV (plant cytosol), gluconeogenesis cannot be considered as a reversible occurrence of glycolysis because the three irreversible steps in glycolysis are bypassed in gluconeogenesis. Indeed, this mechanism ensures that both pathways do not function at the same time. One of these bypasses is the conversion step from fructose 1,6-bisphosphate to β-D-fructofuranose 6-phosphate: the glycolytic reaction is irreversibly catalyzed by phosphofructokinase, whereas, in gluconeogenesis, this is performed by a fructose-1.6-bisphosphatase. Further details concerning the regulation of gluconeogenesis/glycolysis can be found in. Note: The existence of this pathway in poplar has been computationally predicted. A preliminary review by a curator, based on various criteria, indicates that the pathway might be relevant in poplar. Nevertheless, the existence of this pathway in poplar has not been experimentally verified. For more information on the pathway please refer to the corresponding PlantCyc pathway linked to this page.
